Vesicle trafficking > multi-pathway trafficking regulation > target membrane fusion > regulation
Glycine max, MapMan bin assignment (MapMan store resource 533)

Identifier: 22.5.3.2
Parent bin: Vesicle trafficking > multi-pathway trafficking regulation > target membrane fusion
Child terms with annotated genes: Vesicle trafficking > multi-pathway trafficking regulation > target membrane fusion > regulation > regulatory protein (VPS45) (2); Vesicle trafficking > multi-pathway trafficking regulation > target membrane fusion > regulation > tethering factor (TNO1) (2); Vesicle trafficking > multi-pathway trafficking regulation > target membrane fusion > regulation > regulatory protein (TMS) (6); Vesicle trafficking > multi-pathway trafficking regulation > target membrane fusion > regulation > regulatory ATPase (NSF/SEC18) (2); Vesicle trafficking > multi-pathway trafficking regulation > target membrane fusion > regulation > regulatory protein (alpha-SNAP/SEC17) (5)

Vesicle trafficking > multi-pathway trafficking regulation > target membrane fusion > regulation > regulatory protein (VPS45) (2):
- LOC100782786 (vacuolar protein sorting-associated protein 45 homolog)
- LOC100802965 (vacuolar protein sorting-associated protein 45 homolog)

Vesicle trafficking > multi-pathway trafficking regulation > target membrane fusion > regulation > tethering factor (TNO1) (2):
LOC100799016, LOC100800411

Vesicle trafficking > multi-pathway trafficking regulation > target membrane fusion > regulation > regulatory protein (TMS) (6):
LOC100776508 LOC100777534 LOC100779801 LOC100782049 LOC100793138 LOC100811900

Vesicle trafficking > multi-pathway trafficking regulation > target membrane fusion > regulation > regulatory ATPase (NSF/SEC18) (2):
- LOC100791847 (vesicle-fusing ATPase)
- LOC100779259 (vesicle-fusing ATPase)

Vesicle trafficking > multi-pathway trafficking regulation > target membrane fusion > regulation > regulatory protein (alpha-SNAP/SEC17) (5):
SNAP11 SNAP18 SNAP09 SNAP14 SNAP02
